Organism: Acinetobacter shaoyimingii. Proteins placed by automatic annotation (unreviewed entries).

Sub-pathway: phosphatidylethanolamine from CDP-diacylglycerol
Step 2 of 2: phosphatidylserine decarboxylase (EC 4.1.1.65). Genes: psd (G8E00_15635, A0A6G8S0D6)
  a 1,2-diacyl-sn-glycero-3-phospho-L-serine + H(+) = a 1,2-diacyl-sn-glycero-3-phosphoethanolamine + CO2 [RHEA:20828]

Pathway: phosphatidylethanolamine biosynthesis (phospholipid metabolism) in Acinetobacter shaoyimingii.
